Protein homeostasis > proteolysis > cysteine-type peptidase activities > C15-class pyrrolidone-carboxylate peptidase
Fragaria vesca, MapMan bin assignment (PLAZA 5.0)

Identifier: 19.4.1.4
Parent bin: Protein homeostasis > proteolysis > cysteine-type peptidase activities

Genes assigned to this bin (2):
- FvH4_6g08120
- FvH4_4g32860
